# Nitrogen metabolism - Pseudoalteromonas rubra
KEGG pathway prr00910
Organism: Pseudoalteromonas rubra (Prokaryotes > Bacteria > other Gammaproteobacteria > Pseudoalteromonas)
Projected from a reference pathway through KEGG orthologs, so not all of it need apply to this organism.
Class: Metabolism > Energy metabolism

[Reactions]
* Ammonia => L-Glutamine. ATP + L-Glutamate + Ammonia <=> ADP + Orthophosphate + L-Glutamine (R00253, EC 6.3.1.2). Catalysed by glutamine synthetase: glnA (AT705_12810).
* L-Glutamate <=> Ammonia. L-Glutamate + NAD+ + H2O <=> 2-Oxoglutarate + Ammonia + NADH + H+ (R00243, EC 1.4.1.2). Catalysed by glutamate dehydrogenase: AT705_01920.
* L-Glutamate <=> Ammonia. L-Glutamate + NADP+ + H2O <=> 2-Oxoglutarate + Ammonia + NADPH + H+ (R00248, EC 1.4.1.13). Catalysed by glutamate synthase (NADPH) large chain: gltB (AT705_05795); glutamate synthase (NADPH) small chain: AT705_05790.
* L-Glutamine => L-Glutamate. 2 L-Glutamate + NADP+ <=> L-Glutamine + 2-Oxoglutarate + NADPH + H+ (R00114, EC 1.4.1.13). Catalysed by glutamate synthase (NADPH) large chain: gltB; glutamate synthase (NADPH) small chain: AT705_05790.
* CO2 => HCO3-. HCO3- + H+ <=> CO2 + H2O (R10092, EC 4.2.1.1). Catalysed by carbonic anhydrase: AT705_10530.
